External stimuli response > pathogen > pattern-triggered immunity (PTI) network > bacterial elicitor response > FLS2-BAK1 flagellin receptor complex > co-receptor kinase component (BAK1)
Allium sativum, MapMan bin assignment (PLAZA 5.0)

Identifier: 26.9.1.1.1.2
Parent bin: External stimuli response > pathogen > pattern-triggered immunity (PTI) network > bacterial elicitor response > FLS2-BAK1 flagellin receptor complex

Genes assigned to this bin (6):
Asa2G07451 Asa1G03274 Asa0G04231 Asa8G00421 Asa2G04766 Asa1G03091
